MapMan bin: RNA biosynthesis > transcriptional regulation > transcription factor (C3H-ZF)
Species: Gossypium hirsutum
Database: MapMan bin assignment (PLAZA 5.0)
Identifier: 15.5.16
Parent bin: RNA biosynthesis > transcriptional regulation

Genes assigned to this bin (112):
Gohir.A12G009500, Gohir.A05G391200, Gohir.A07G074800, Gohir.D05G162600, Gohir.D08G082900, Gohir.A12G141300, Gohir.D06G001300, Gohir.A13G012400, Gohir.D07G038700, Gohir.D02G097800, Gohir.D02G187200, Gohir.D12G009500, Gohir.D12G146200, Gohir.A01G087400, Gohir.A13G154400, Gohir.D01G178200, Gohir.A11G176500, Gohir.A05G343800, Gohir.D07G127000, Gohir.A11G227302, Gohir.A05G061000, Gohir.D09G032000, Gohir.A07G084900, Gohir.D12G210000, Gohir.D12G054600,
Gohir.A13G217100, Gohir.A12G261400, Gohir.A12G055200, Gohir.A10G162500, Gohir.D02G172100, Gohir.D09G108600, Gohir.D05G032000, Gohir.A09G112000, Gohir.A07G085100, Gohir.A06G072900, Gohir.A12G207600, Gohir.D07G079500, Gohir.A11G227304, Gohir.D13G130600, Gohir.A05G159900, Gohir.A02G088501, Gohir.D12G190550, Gohir.A01G217900, Gohir.A08G224800, Gohir.A07G168300, Gohir.D05G063200, Gohir.A01G191800, Gohir.A08G043700, Gohir.D13G159100, Gohir.D07G069300,
Gohir.D05G069300, Gohir.A06G005500, Gohir.D12G262300, Gohir.A09G112100, Gohir.D02G108001, Gohir.D07G174900, Gohir.A07G053900, Gohir.D10G168900, Gohir.A02G047700, Gohir.D06G071400, Gohir.A09G031900, Gohir.A05G314800, Gohir.A03G034400, Gohir.D08G245200, Gohir.D05G378350, Gohir.A07G064500, Gohir.A12G187600, Gohir.A08G073500, Gohir.D11G030000, Gohir.A07G123100, Gohir.D09G040300, Gohir.D01G073700, Gohir.D03G133900, Gohir.A11G149400, Gohir.A06G211200,
Gohir.D11G184300, Gohir.D07G090600, Gohir.A01G026400, Gohir.A03G163800, Gohir.D01G206800, Gohir.A11G031300, Gohir.D02G052900, Gohir.A10G150700, Gohir.A13G127000, Gohir.D11G038700, Gohir.D04G026000, Gohir.D13G013500, Gohir.A09G039200, Gohir.D13G220700, Gohir.A06G158300, Gohir.D09G108800, Gohir.A05G030600, Gohir.A01G112600, Gohir.A11G116700, Gohir.D07G058300, Gohir.D04G082200, Gohir.A11G035100, Gohir.D01G099400, Gohir.D06G164200, Gohir.D05G316100,
Gohir.D08G053300, Gohir.A05G066716, Gohir.A03G149100, Gohir.D01G023433, Gohir.A04G009600, Gohir.D06G210000, Gohir.A03G087300, Gohir.D11G121800, Gohir.D07G090400, Gohir.A10G064850, Gohir.D11G156340, Gohir.A07G034784
